A KEGG organism pathway
Organism: Eggerthella guodeyinii (Prokaryotes > Bacteria > Actinomycetota > Eggerthella)
Genes are placed on KEGG's reference pathway by orthology. The organism may not use every step.

Reaction sequence 1
Step 1: Acetyl-CoA <=> Acetyl phosphate. Acetyl-CoA + Orthophosphate <=> CoA + Acetyl phosphate (R00230, EC 2.3.1.8). Catalysed by phosphate acetyltransferase: pta (GS424_009855).
Step 2: Acetyl phosphate <=> Acetate. ATP + Acetate <=> ADP + Acetyl phosphate (R00315, EC 2.7.2.1). Catalysed by acetate kinase: GS424_009860.

Reaction sequence 2 (genes listed for only part of it)
Step 1: Acetyl-CoA => Pyruvate. 2 Reduced ferredoxin + Acetyl-CoA + CO2 + 2 H+ <=> 2 Oxidized ferredoxin + Pyruvate + CoA (R01196, EC 1.2.7.1, 1.2.7.11). Catalysed by pyruvate ferredoxin oxidoreductase alpha subunit: porA (GS424_002410); pyruvate ferredoxin oxidoreductase beta subunit: GS424_002415; pyruvate ferredoxin oxidoreductase gamma subunit: GS424_002405; 2-oxoglutarate/2-oxoacid ferredoxin oxidoreductase subunit alpha: GS424_009725; 2-oxoglutarate/2-oxoacid ferredoxin oxidoreductase subunit beta: GS424_009720; pyruvate-ferredoxin/flavodoxin oxidoreductase: nifJ (GS424_012235). Alternatively: Pyruvate + CoA + Oxidized flavodoxin <=> Acetyl-CoA + CO2 + Reduced flavodoxin (R10866, EC 1.2.8.1). Catalysed by pyruvate-ferredoxin/flavodoxin oxidoreductase: nifJ.
Step 2: Pyruvate => Phosphoenolpyruvate. ATP + Pyruvate + Orthophosphate <=> AMP + Phosphoenolpyruvate + Diphosphate (R00206, EC 2.7.9.1). Catalysed by pyruvate, orthophosphate dikinase: GS424_007475.
Step 3: Phosphoenolpyruvate => Oxaloacetate. Orthophosphate + Oxaloacetate <=> H2O + Phosphoenolpyruvate + CO2 (R00345, EC 4.1.1.31). Catalysed by phosphoenolpyruvate carboxylase: GS424_017050.
Step 4: Oxaloacetate => (S)-Malate. (S)-Malate + NAD+ <=> Oxaloacetate + NADH + H+ (R00342, EC 1.1.1.37). Catalysed by malate dehydrogenase: mdh (GS424_005830).
Step 5: (S)-Malate <=> Fumarate. (S)-Malate <=> Fumarate + H2O (R01082, EC 4.2.1.2). Catalysed by fumarate hydratase subunit alpha: GS424_013955; fumarate hydratase subunit beta: GS424_005850, GS424_013960.
Step 6: Fumarate <=> Succinate. Quinone + Succinate <=> Hydroquinone + Fumarate (R02164, EC 1.3.5.1). Catalysed by succinate dehydrogenase flavoprotein subunit: GS424_004725.
Step 7: Succinate => Succinyl-CoA. Reaction R00405. No gene is listed for this step.
Step 8: Succinyl-CoA => 2-Oxoglutarate. 2 Reduced ferredoxin + Succinyl-CoA + CO2 + 2 H+ <=> 2 Oxidized ferredoxin + 2-Oxoglutarate + CoA (R01197, EC 1.2.7.11, 1.2.7.3). Catalysed by 2-oxoglutarate/2-oxoacid ferredoxin oxidoreductase subunit alpha: GS424_009725; 2-oxoglutarate/2-oxoacid ferredoxin oxidoreductase subunit beta: GS424_009720; 2-oxoglutarate ferredoxin oxidoreductase subunit delta: GS424_009730; 2-oxoglutarate ferredoxin oxidoreductase subunit gamma: GS424_009715.
Step 9: 2-Oxoglutarate => Isocitrate. Isocitrate + NADP+ <=> 2-Oxoglutarate + CO2 + NADPH + H+ (R00267, EC 1.1.1.42). Catalysed by isocitrate dehydrogenase: GS424_007965.
Step 10: Isocitrate => cis-Aconitate. Isocitrate <=> cis-Aconitate + H2O (R01900, EC 4.2.1.3). Catalysed by aconitate hydratase A / 2-methylisocitrate dehydratase: acnA (GS424_013270).
Step 11: cis-Aconitate => Citrate. Citrate <=> cis-Aconitate + H2O (R01325, EC 4.2.1.3). Catalysed by aconitate hydratase A / 2-methylisocitrate dehydratase: acnA.
Step 12: Citrate => (3S)-Citryl-CoA. Reaction R01322. No gene is listed for this step.
Step 13: (3S)-Citryl-CoA => Oxaloacetate + Acetyl-CoA. Reaction R00354. No gene is listed for this step.

Further reactions
  Acetyl-CoA => Malonyl-CoA. ATP + Acetyl-CoA + HCO3- <=> ADP + Orthophosphate + Malonyl-CoA (R00742, EC 6.4.1.2). Catalysed by acetyl-CoA carboxylase, biotin carboxylase subunit: accC (GS424_000945), accC (GS424_014655); acetyl-CoA carboxylase biotin carboxyl carrier protein: accB (GS424_000950).
  CO2 => Formate. CO2 + Hydrogen <=> Formate (R12754, EC 1.17.98.5). Catalysed by formate dehydrogenase (hydrogenase) / hydrogen-dependent carbon dioxide reductase: fdhF (GS424_009490), fdhF (GS424_016495).
  Formate + Tetrahydrofolate => 10-Formyltetrahydrofolate. Tetrahydrofolate + Formate + ATP <=> ADP + Orthophosphate + 10-Formyltetrahydrofolate (R00943, EC 6.3.4.3). Catalysed by formate--tetrahydrofolate ligase: GS424_016515.
  10-Formyltetrahydrofolate => 5,10-Methenyltetrahydrofolate. 5,10-Methenyltetrahydrofolate + H2O <=> 10-Formyltetrahydrofolate + H+ (R01655, EC 3.5.4.9). Catalysed by methylenetetrahydrofolate dehydrogenase (NADP+) / methenyltetrahydrofolate cyclohydrolase: GS424_016505; methenyltetrahydrofolate cyclohydrolase: GS424_016510.
  5,10-Methenyltetrahydrofolate => 5,10-Methylenetetrahydrofolate. 5,10-Methylenetetrahydrofolate + NADP+ <=> 5,10-Methenyltetrahydrofolate + NADPH (R01220, EC 1.5.1.5). Catalysed by methylenetetrahydrofolate dehydrogenase (NADP+) / methenyltetrahydrofolate cyclohydrolase: GS424_016505.
  5,10-Methylenetetrahydrofolate => 5-Methyltetrahydrofolate. 5-Methyltetrahydrofolate + NAD+ <=> 5,10-Methylenetetrahydrofolate + NADH + H+ (R07168, EC 1.5.1.54). Catalysed by methylenetetrahydrofolate reductase (NADH): GS424_004355.
  Acetate => Acetyl-CoA. ATP + Acetate + CoA <=> AMP + Diphosphate + Acetyl-CoA (R00235, EC 6.2.1.1). Catalysed by acetyl-CoA synthetase: GS424_009705, GS424_009740.

This pathway is Carbon fixation pathways in prokaryotes - Eggerthella guodeyinii.
KEGG pathway egd00720
Class: Metabolism > Energy metabolism

Modules complete in this genome
  Phosphate acetyltransferase-acetate kinase pathway, acetyl-CoA => acetate (M00579)
